A KEGG organism pathway
Organism: Marinobacterium sp. LSUCC0821 (Prokaryotes > Bacteria > other Gammaproteobacteria > Marinobacterium)
Derived from the reference map by orthology, which does not show that the pathway is active here.
Only part of this genome's gene assignments is listed here.

Genes:
cysE (HH196_10440): serine O-acetyltransferase [K00640; EC 2.3.1.30]

The pathway described above: Exopolysaccharide biosynthesis - Marinobacterium sp. LSUCC0821
KEGG pathway marl00543
Class: Metabolism > Glycan biosynthesis and metabolism

Extracellular polysaccharides or exopolysaccharides (EPS) are diverse macromolecules synthesized by microorganisms and secreted into the surrounding environment. Major parts of biofilms for bacterial communities are formed by exopolysaccharides, such as colonic acid, alginate, Psl polysaccharide, poly-N-acetyl-glucosamine and vibrio polysaccharide. Other examples of EPSs include amylovoran and stewartan in plant-pathogenic bacteria, as well as industrially used xanthan.
